LPS O-antigen biosynthesis in Brenneria roseae subsp. americana

Class: Bacterial outer membrane biogenesis. Proteins placed by automatic annotation (unreviewed entries).

Member: dTDP-4-dehydrorhamnose reductase (EC 1.1.1.133). Genes: rfbD (B4923_06870, A0A2U1TWB2)
  dTDP-beta-L-rhamnose + NADP(+) = dTDP-4-dehydro-beta-L-rhamnose + NADPH + H(+) [RHEA:21796]
Member: UDP-N-acetylglucosamine--undecaprenyl-phosphate N-acetylglucosaminephosphotransferase (EC 2.7.8.33). Genes: wecA (B4923_13355, A0A2U1TQX4), wecA (B4923_06955, A0A2U1TWB6)
  di-trans,octa-cis-undecaprenyl phosphate + UDP-N-acetyl-alpha-D-glucosamine = N-acetyl-alpha-D-glucosaminyl-di-trans,octa-cis-undecaprenyl diphosphate + UMP [RHEA:28090]
